Organism: Digitaria exilis
Source: MapMan bin assignment (PLAZA 5.0)

Component (5):
Dexi3A01G0021280 Dexi3B01G0000310 Dexi3B01G0021850 Dexi8A01G0000280 Dexi8B01G0000320

Component Metaxin (2):
Dexi4B01G0005790 Dexi4A01G0005120

MapMan bin: Protein translocation > mitochondrion > outer mitochondrion membrane SAM insertion system
Identifier: 23.2.2
Parent bin: Protein translocation > mitochondrion
Child terms with annotated genes: Protein translocation > mitochondrion > outer mitochondrion membrane SAM insertion system > component SAM/Tob55 (5); Protein translocation > mitochondrion > outer mitochondrion membrane SAM insertion system > component Metaxin (2)
